Pathway: Pyruvate metabolism - Andreesenella acetica
KEGG pathway cace00620
Organism: Andreesenella acetica (Prokaryotes > Bacteria > Clostridia > Andreesenella)
The steps and any description are KEGG's general ones. This genome's genes are matched to them by orthology.
Class: Metabolism > Carbohydrate metabolism

Pyruvate oxidation, pyruvate => acetyl-CoA (module M00307, complete in this genome)
(1) Pyruvate + Thiamin diphosphate => 2-(alpha-Hydroxyethyl)thiamine diphosphate. Reaction R00014. No gene is listed for this step.
(2) 2-(alpha-Hydroxyethyl)thiamine diphosphate + Enzyme N6-(lipoyl)lysine => [Dihydrolipoyllysine-residue acetyltransferase] S-acetyldihydrolipoyllysine + Thiamin diphosphate. Reaction R03270. No gene is listed for this step.
(3) [Dihydrolipoyllysine-residue acetyltransferase] S-acetyldihydrolipoyllysine <=> Acetyl-CoA + Enzyme N6-(dihydrolipoyl)lysine. Acetyl-CoA + Enzyme N6-(dihydrolipoyl)lysine <=> CoA + [Dihydrolipoyllysine-residue acetyltransferase] S-acetyldihydrolipoyllysine (R02569, EC 2.3.1.12). Catalysed by pyruvate dehydrogenase E2 component (dihydrolipoyllysine-residue acetyltransferase): pdhC (CACET_c05000).
  Alternative to steps 1-3: Pyruvate => Acetyl-CoA. Pyruvate + CoA + NAD+ <=> Acetyl-CoA + CO2 + NADH + H+ (R00209, EC 1.2.1.104). Catalysed by dihydrolipoyl dehydrogenase: pdhD (CACET_c05010), lpdA (CACET_c10270); pyruvate dehydrogenase E2 component (dihydrolipoyllysine-residue acetyltransferase): pdhC. Alternatively: 2 Reduced ferredoxin + Acetyl-CoA + CO2 + 2 H+ <=> 2 Oxidized ferredoxin + Pyruvate + CoA (R01196, EC 1.2.7.1, 1.2.7.11). Catalysed by pyruvate ferredoxin oxidoreductase alpha subunit: CACET_c05520, porA (CACET_c25340); pyruvate ferredoxin oxidoreductase beta subunit: porB1 (CACET_c05530), porB2 (CACET_c25350); pyruvate ferredoxin oxidoreductase delta subunit: porD1 (CACET_c05510), porD2 (CACET_c25370); pyruvate ferredoxin oxidoreductase gamma subunit: porG1 (CACET_c05500), porG2 (CACET_c25360); 2-oxoglutarate/2-oxoacid ferredoxin oxidoreductase subunit alpha: CACET_c34910, CACET_c37970; 2-oxoglutarate/2-oxoacid ferredoxin oxidoreductase subunit beta: CACET_c34900, CACET_c37960; pyruvate-ferredoxin/flavodoxin oxidoreductase: nifJ1 (CACET_c10140), nifJ2 (CACET_c37600). Alternatively: Pyruvate + CoA + Oxidized flavodoxin <=> Acetyl-CoA + CO2 + Reduced flavodoxin (R10866, EC 1.2.8.1). Catalysed by pyruvate-ferredoxin/flavodoxin oxidoreductase: nifJ1, nifJ2.
(4) Enzyme N6-(dihydrolipoyl)lysine <=> Enzyme N6-(lipoyl)lysine. Enzyme N6-(dihydrolipoyl)lysine + NAD+ <=> Enzyme N6-(lipoyl)lysine + NADH + H+ (R07618, EC 1.8.1.4). Catalysed by dihydrolipoyl dehydrogenase: pdhD, lpdA.

Phosphate acetyltransferase-acetate kinase pathway, acetyl-CoA => acetate (module M00579, complete in this genome)
(1) Acetyl-CoA <=> Acetyl phosphate. Acetyl-CoA + Orthophosphate <=> CoA + Acetyl phosphate (R00230, EC 2.3.1.8). Catalysed by putative phosphotransacetylase: pduL2 (CACET_c21930), pduL3 (CACET_c30070).
(2) Acetyl phosphate <=> Acetate. ATP + Acetate <=> ADP + Acetyl phosphate (R00315, EC 2.7.2.1). Catalysed by acetate kinase: ackA (CACET_c20710).

Further reactions
  Pyruvate <=> Phosphoenolpyruvate. ATP + Pyruvate + Orthophosphate <=> AMP + Phosphoenolpyruvate + Diphosphate (R00206, EC 2.7.9.1). Catalysed by pyruvate, orthophosphate dikinase: ppdK (CACET_c23310).
  Phosphoenolpyruvate => Pyruvate. ATP + Pyruvate <=> ADP + Phosphoenolpyruvate (R00200, EC 2.7.1.40). Catalysed by pyruvate kinase: pyk (CACET_c32320).
  Acetyl-CoA + Formate <=> Pyruvate. Acetyl-CoA + Formate <=> CoA + Pyruvate (R00212, EC 2.3.1.54). Catalysed by formate C-acetyltransferase: pflB (CACET_c15070).
  Acetyl-CoA => Acetoacetyl-CoA. 2 Acetyl-CoA <=> CoA + Acetoacetyl-CoA (R00238, EC 2.3.1.9). Catalysed by acetyl-CoA C-acetyltransferase: thlA (CACET_c04300).
  Acetyl-CoA => (R)-2-Hydroxybutane-1,2,4-tricarboxylate. Acetyl-CoA + H2O + 2-Oxoglutarate <=> (R)-2-Hydroxybutane-1,2,4-tricarboxylate + CoA (R00271, EC 2.3.3.14). Catalysed by homocitrate synthase NifV: leuA1 (CACET_c05330).
  (S)-Malate <=> Pyruvate. (S)-Malate + NAD+ <=> Pyruvate + CO2 + NADH + H+ (R00214, EC 1.1.1.38). Catalysed by malate dehydrogenase (oxaloacetate-decarboxylating): ytsJ (CACET_c24860), maeB (CACET_c28220).
  Pyruvate => Oxaloacetate. ATP + Pyruvate + HCO3- <=> ADP + Orthophosphate + Oxaloacetate (R00344, EC 6.4.1.1). Catalysed by pyruvate carboxylase: pyc (CACET_c05600).
  Acetyl-CoA => Malonyl-CoA. ATP + Acetyl-CoA + HCO3- <=> ADP + Orthophosphate + Malonyl-CoA (R00742, EC 6.4.1.2). Catalysed by acetyl-CoA carboxylase, biotin carboxylase subunit: accC (CACET_c22480); acetyl-CoA carboxylase carboxyl transferase subunit alpha: accA (CACET_c22500); acetyl-CoA carboxylase carboxyl transferase subunit beta: accD (CACET_c22490); acetyl-CoA carboxylase biotin carboxyl carrier protein: accB (CACET_c22470).
  Acetyl-CoA => alpha-Isopropylmalate. alpha-Isopropylmalate + CoA <=> Acetyl-CoA + 3-Methyl-2-oxobutanoic acid + H2O (R01213, EC 2.3.3.13). Catalysed by 2-isopropylmalate synthase: leuA2 (CACET_c09870), leuA3 (CACET_c09880).
  (R)-Lactate => Pyruvate. (R)-Lactate + 2 NAD+ + 2 Reduced ferredoxin <=> Pyruvate + 2 NADH + 2 Oxidized ferredoxin (R13049, EC 1.1.1.436). Catalysed by lactate dehydrogenase (NAD+,ferredoxin) subunit LctD: glcD2 (CACET_c37490); lactate dehydrogenase (NAD+,ferredoxin) subunit LctC: etfA2 (CACET_c37500); lactate dehydrogenase (NAD+,ferredoxin) subunit LctB: CACET_c37510.
  Phosphoenolpyruvate => Pyruvate. Nucleoside triphosphate + Pyruvate <=> NDP + Phosphoenolpyruvate (R02320, EC 2.7.1.40). Catalysed by pyruvate kinase: pyk.
  Oxaloacetate => Pyruvate. Oxaloacetate + 2 Sodium cation <=> Pyruvate + CO2 + 2 Sodium cation (R12212, EC 7.2.4.2). Catalysed by oxaloacetate decarboxylase (Na+ extruding) subunit alpha: pycB (CACET_c19570); carboxybiotin decarboxylase: gcdB (CACET_c36760).
  (S)-Malate <=> Fumarate. (S)-Malate <=> Fumarate + H2O (R01082, EC 4.2.1.2). Catalysed by fumarate hydratase subunit alpha: fumA (CACET_c34400); fumarate hydratase subunit beta: fumB (CACET_c34390).
  (S)-Lactate <=> (R)-Lactate (R01450, EC 5.1.2.1). Catalysed by lactate racemase: CACET_c19130, CACET_c28160.
  (S)-Lactate => Pyruvate. (S)-Lactate + 2 NAD+ + 2 Reduced ferredoxin <=> Pyruvate + 2 NADH + 2 Oxidized ferredoxin (R13050, EC 1.1.1.436). Catalysed by lactate dehydrogenase (NAD+,ferredoxin) subunit LctD: glcD2; lactate dehydrogenase (NAD+,ferredoxin) subunit LctC: etfA2; lactate dehydrogenase (NAD+,ferredoxin) subunit LctB: CACET_c37510.
  Acetaldehyde <=> Acetyl-CoA. Acetaldehyde + CoA + NAD+ <=> Acetyl-CoA + NADH + H+ (R00228, EC 1.2.1.10). Catalysed by acetaldehyde dehydrogenase (acetylating): CACET_c04020, CACET_c30080.
  Ethanol <=> Acetaldehyde. Ethanol + NAD+ <=> Acetaldehyde + NADH + H+ (R00754, EC 1.1.1.1). Catalysed by alcohol dehydrogenase: adhB (CACET_c12170), CACET_c36920.
  (R)-S-Lactoylglutathione => (R)-Lactate. (R)-S-Lactoylglutathione + H2O <=> Glutathione + (R)-Lactate (R01736, EC 3.1.2.6). Catalysed by hydroxyacylglutathione hydrolase: CACET_c04110, CACET_c17380.
  (R)-S-Lactoylglutathione <=> Methylglyoxal. (R)-S-Lactoylglutathione <=> Glutathione + Methylglyoxal (R02530, EC 4.4.1.5). Catalysed by lactoylglutathione lyase: gloA (CACET_c02350), CACET_c35650.

Other genes on the map
  CACET_c07500: 2-keto-4-pentenoate hydratase/2-oxohepta-3-ene-1,7-dioic acid hydratase [K29029; EC 5.3.2.2]

Compounds on the reference map, across all species
Pyruvate; Acetyl-CoA; Acetate; Oxaloacetate; Succinate; Formate; Thiamin diphosphate; Phosphoenolpyruvate; Malonyl-CoA; Acetaldehyde; Fumarate; (S)-Malate; (S)-Lactate; Acetyl phosphate; (R)-Lactate; Acetoacetyl-CoA; (S)-Lactaldehyde; Ethanol; Methylglyoxal; (R)-Lactaldehyde; (R)-2-Hydroxybutane-1,2,4-tricarboxylate; (R)-2-Ethylmalate; alpha-Isopropylmalate; Acetylenedicarboxylate; (R)-S-Lactoylglutathione; 2-Hydroxyethylenedicarboxylate; 2-(alpha-Hydroxyethyl)thiamine diphosphate; Acetyl adenylate; 2-Propylmalate; Enzyme N6-(lipoyl)lysine; Enzyme N6-(dihydrolipoyl)lysine; [Dihydrolipoyllysine-residue acetyltransferase] S-acetyldihydrolipoyllysine

Modules complete in this genome
  Phosphate acetyltransferase-acetate kinase pathway, acetyl-CoA => acetate (M00579)
  Pyruvate oxidation, pyruvate => acetyl-CoA (M00307)

Related pathways
  Glycolysis / Gluconeogenesis; Citrate cycle (TCA cycle); Fatty acid biosynthesis; Alanine, aspartate and glutamate metabolism; Glycine, serine and threonine metabolism; Valine, leucine and isoleucine biosynthesis; Lysine biosynthesis; Glyoxylate and dicarboxylate metabolism; Propanoate metabolism; Butanoate metabolism; Nicotinate and nicotinamide metabolism
